N-acetylmuramate degradation in Pseudoduganella lurida

Class: Amino-sugar metabolism. Proteins placed by automatic annotation (unreviewed entries).

Member: N-acetylmuramic acid 6-phosphate etherase (EC 4.2.1.126). Genes: murQ (IP91_04438, A0A562R072)
  N-acetyl-D-muramate 6-phosphate + H2O = N-acetyl-D-glucosamine 6-phosphate + (R)-lactate [RHEA:26410]
